# Solute transport > channels > AMT family > ammonium transporter (AMT1)

Organism: Manihot esculenta
Source: MapMan bin assignment (MapMan store resource 540)

Genes assigned to this bin (6):
LOC110602168, LOC110609833, LOC110610509, LOC110614656, LOC110620440, LOC110628253

Identifier: 24.3.4.1
Parent bin: Solute transport > channels > AMT family
